Organism: Halopenitus malekzadehii. Proteins placed by automatic annotation (unreviewed entries).

Sub-pathway: D-glyceraldehyde 3-phosphate and acetaldehyde from 2-deoxy-alpha-D-ribose 1-phosphate
Step 2 of 2: deoxyribose-phosphate aldolase (EC 4.1.2.4). Genes: deoC (SAMN05192561_104106, A0A1H6IZZ4)
  2-deoxy-D-ribose 5-phosphate = D-glyceraldehyde 3-phosphate + acetaldehyde [RHEA:12821]

Pathway: 2-deoxy-D-ribose 1-phosphate degradation (carbohydrate degradation) in Halopenitus malekzadehii.
